Pathway: Propanoate metabolism - Euhalothece natronophila
KEGG pathway enn00640
Organism: Euhalothece natronophila (Prokaryotes > Bacteria > Cyanobacteriota > Euhalothece)
Genes are placed on KEGG's reference pathway by orthology. The organism may not use every step.
Only part of this genome's gene assignments is listed here.
Class: Metabolism > Carbohydrate metabolism

[Reactions]
Oxaloacetate + Propanoyl-CoA <=> 2-Methylcitrate. 2-Methylcitrate + CoA <=> Propanoyl-CoA + Oxaloacetate + H2O (R00931, EC 2.3.3.5). Catalysed by 2-methylcitrate synthase: FRE64_13935.
(Z)-But-2-ene-1,2,3-tricarboxylate <=> (2S,3R)-3-Hydroxybutane-1,2,3-tricarboxylate. (2S,3R)-3-Hydroxybutane-1,2,3-tricarboxylate <=> (Z)-But-2-ene-1,2,3-tricarboxylate + H2O (R04425, EC 4.2.1.99). Catalysed by aconitate hydratase 2 / 2-methylisocitrate dehydratase: acnB (FRE64_06175).
Propanoyl-CoA <=> Propionyladenylate. Propionyladenylate + CoA <=> AMP + Propanoyl-CoA (R00926, EC 6.2.1.1). Catalysed by acetyl-CoA synthetase: acs (FRE64_12010).
Propionyladenylate <=> Propanoate. ATP + Propanoate <=> Diphosphate + Propionyladenylate (R01354, EC 6.2.1.1). Catalysed by acetyl-CoA synthetase: acs.
2-Oxobutanoate <=> Propanoyl-CoA. 2-Oxobutanoate + CoA <=> Propanoyl-CoA + Formate (R06987, EC 2.3.1.54). Catalysed by formate C-acetyltransferase: pflB (FRE64_01305).
Enzyme N6-(dihydrolipoyl)lysine => Enzyme N6-(lipoyl)lysine. Enzyme N6-(dihydrolipoyl)lysine + NAD+ <=> Enzyme N6-(lipoyl)lysine + NADH + H+ (R07618, EC 1.8.1.4). Catalysed by dihydrolipoyl dehydrogenase: lpdA (FRE64_11715).
Propanoate <=> Propanoyl phosphate. ATP + Propanoate <=> ADP + Propanoyl phosphate (R01353, EC 2.7.2.1). Catalysed by acetate kinase: FRE64_09555.
Acetyl-CoA => Malonyl-CoA. ATP + Acetyl-CoA + HCO3- <=> ADP + Orthophosphate + Malonyl-CoA (R00742, EC 6.4.1.2). Catalysed by acetyl-CoA carboxylase, biotin carboxylase subunit: accC (FRE64_10120); acetyl-CoA carboxylase carboxyl transferase subunit alpha: accA (FRE64_14820); acetyl-CoA carboxylase carboxyl transferase subunit beta: accD (FRE64_11190); acetyl-CoA carboxylase biotin carboxyl carrier protein: accB (FRE64_08725).
